Galactose metabolism in Nocardia ninae NBRC 108245

Class: Carbohydrate metabolism. Proteins placed by automatic annotation (unreviewed entries).

Member: UDP-glucose 4-epimerase (EC 5.1.3.2). Genes: galE (NN4_50120, A0A511MIL2)
  UDP-alpha-D-glucose = UDP-alpha-D-galactose [RHEA:22168]
